Fatty acid beta-oxidation in Psilocybe cf. subviscida

Class: Lipid metabolism. Proteins placed by automatic annotation (unreviewed entries).

Member: beta-ketoacyl-[acyl-carrier-protein] synthase I (EC 2.3.1.41); 3-oxoacyl-[acyl-carrier-protein] reductase (EC 1.1.1.100). Genes: D9619_004059 (A0A8H5BQ38)
  a fatty acyl-[ACP] + malonyl-[ACP] + H(+) = a 3-oxoacyl-[ACP] + holo-[ACP] + CO2 [RHEA:22836]
  a (3R)-hydroxyacyl-[ACP] + NADP(+) = a 3-oxoacyl-[ACP] + NADPH + H(+) [RHEA:17397]
Other members. Genes: D9619_012383 (A0A8H5ARF4)
